Purine nucleoside salvage in Cryobacterium roopkundense

Class: Purine metabolism. Proteins placed by automatic annotation (unreviewed entries).

Member: purine-nucleoside phosphorylase (EC 2.4.2.1). Genes: GY21_08300 (A0A099JHZ6)
  a purine 2'-deoxy-D-ribonucleoside + phosphate = a purine nucleobase + 2-deoxy-alpha-D-ribose 1-phosphate [RHEA:36431]
